UMP biosynthesis via de novo pathway in Mycolicibacterium parafortuitum

Class: Pyrimidine metabolism. Proteins placed by automatic annotation (unreviewed entries).

Sub-pathway: (S)-dihydroorotate from bicarbonate
Step 1 of 3: carbamoyl-phosphate synthase (glutamine-hydrolyzing) (EC 6.3.5.5); glutaminase (EC 3.5.1.2). Genes: carA (MPP7335_03555, A0A375YL76)
  hydrogencarbonate + L-glutamine + 2 ATP + H2O = carbamoyl phosphate + L-glutamate + 2 ADP + phosphate + 2 H(+) [RHEA:18633]
  L-glutamine + H2O = L-glutamate + NH4(+) [RHEA:15889]
Step 1 of 3: carbamoyl-phosphate synthase (glutamine-hydrolyzing) (EC 6.3.5.5); carbamoyl-phosphate synthase (ammonia) (EC 6.3.4.16). Genes: carB (MPP7335_03556, A0A375YKZ3)
  hydrogencarbonate + L-glutamine + 2 ATP + H2O = carbamoyl phosphate + L-glutamate + 2 ADP + phosphate + 2 H(+) [RHEA:18633]
  hydrogencarbonate + NH4(+) + 2 ATP = carbamoyl phosphate + 2 ADP + phosphate + 2 H(+) [RHEA:18029]
Step 2 of 3: aspartate carbamoyltransferase (EC 2.1.3.2). Genes: pyrB (MPP7335_03552, A0A375YKY1)
  carbamoyl phosphate + L-aspartate = N-carbamoyl-L-aspartate + phosphate + H(+) [RHEA:20013]
Step 3 of 3: dihydroorotase (EC 3.5.2.3). Genes: pyrC (MPP7335_03553, A0A375YKV8)
  (S)-dihydroorotate + H2O = N-carbamoyl-L-aspartate + H(+) [RHEA:24296]

Sub-pathway: orotate from (S)-dihydroorotate (quinone route)
Step 1 of 1: dihydroorotate dehydrogenase (quinone) (EC 1.3.5.2). Genes: pyrD (MPP7335_04454, A0A375YNR5)
  (S)-dihydroorotate + a quinone = orotate + a quinol [RHEA:30187]

Sub-pathway: UMP from orotate
Step 1 of 2: orotate phosphoribosyltransferase (EC 2.4.2.10). Genes: pyrE (MPP7335_00665, A0A375YCT7)
  orotidine 5'-phosphate + diphosphate = orotate + 5-phospho-alpha-D-ribose 1-diphosphate [RHEA:10380]
Step 2 of 2: orotidine-5'-phosphate decarboxylase (EC 4.1.1.23). Genes: pyrF (MPP7335_03557, A0A375YL10)
  orotidine 5'-phosphate + H(+) = UMP + CO2 [RHEA:11596]
